Coenzyme metabolism > iron-sulfur cluster assembly machinery > cytosolic CIA system > assembly phase
Solanum lycopersicum, MapMan bin assignment (PLAZA 5.0)

Identifier: 7.11.3.1
Parent bin: Coenzyme metabolism > iron-sulfur cluster assembly machinery > cytosolic CIA system
Child terms with annotated genes: Coenzyme metabolism > iron-sulfur cluster assembly machinery > cytosolic CIA system > assembly phase > electron donor complex (3); Coenzyme metabolism > iron-sulfur cluster assembly machinery > cytosolic CIA system > assembly phase > scaffold protein (NBP35) (1)

Coenzyme metabolism > iron-sulfur cluster assembly machinery > cytosolic CIA system > assembly phase > electron donor complex (3):
- LOC101246585 (NADPH-dependent diflavin oxidoreductase 1)
- LOC101253469 (anamorsin homolog)
- LOC101259472 (anamorsin homolog)

Coenzyme metabolism > iron-sulfur cluster assembly machinery > cytosolic CIA system > assembly phase > scaffold protein (NBP35) (1):
LOC101249537
